# Secondary metabolism > phenolics > flavonoid biosynthesis > isoflavonoids

Organism: Oryza sativa ssp. indica
Source: MapMan bin assignment (PLAZA 5.0)

Secondary metabolism > phenolics > flavonoid biosynthesis > isoflavonoids > isoflavone synthase (1):
OsR498G0612935800.01

Identifier: 9.2.2.9
Parent bin: Secondary metabolism > phenolics > flavonoid biosynthesis
Child terms with annotated genes: Secondary metabolism > phenolics > flavonoid biosynthesis > isoflavonoids > isoflavone synthase (1)
